Clusters of the STRING functional association network
Organism: Candidatus Hamiltonella defensa 5AT (Acyrthosiphon pisum)
Each line gives the genes, then the name.

yaaA, amiD_2, htpX_2, prc_2, proQ_2, dgt, sanA -> Mixed, incl. Peptidase family M48, and Nucleotide catabolic process
fpr, HDEF_0232, cspE_1, HDEF_RS01250, yigL -> Mixed, incl. Response to superoxide, and Antibiotic catabolic process
HDEF_RS12865, yidD, rnpA, HDEF_2013, HDEF_RS12760, HDEF_RS09055, rtxA_24, rtxA_25 -> Mixed, incl. RNA 5-end processing, and Protein carrier chaperone
mviN, ribF, lspA, fkbP, HDEF_RS03975, HDEF_RS10060, HDEF_2240, HDEF_RS10065, HDEF_RS10070, HDEF_2243, appA, ada -> Mixed, incl. Riboflavin metabolism, and Peptidoglycan transport
mviN, ribF, lspA, fkbP, HDEF_RS03975, appA -> Mixed, incl. Riboflavin metabolism, and Peptidoglycan transport
HDEF_RS10060, HDEF_2240, HDEF_RS10065, HDEF_RS10070, HDEF_2243, ada -> Mixed, incl. Transposase, and DDE transposase sub-family
csrA, HDEF_0019, minC, minD, minE, HDEF_RS00710, hupA_1, ihfB, finO_1, HDEF_0729, hupA_2, cspC, HDEF_1161, hupB, cspE_2, hupA_3, ihfA, rhtA, lpd_1, hda, HDEF_1911, lolB, HDEF_2284, HDEF_2285, yfcH -> Mixed, incl. Histone-like DNA-binding protein, and Negative regulation of nitrogen compound metabolic process
csrA, HDEF_RS00710, hupA_1, ihfB, finO_1, HDEF_0729, hupA_2, HDEF_1161, hupB, cspE_2, hupA_3, ihfA, rhtA, lpd_1, hda, HDEF_1911 -> Mixed, incl. Histone-like DNA-binding protein, and Negative regulation of nitrogen compound metabolic process
csrA, hupA_1, ihfB, finO_1, HDEF_0729, hupA_2, HDEF_1161, hupB, cspE_2, hupA_3, ihfA -> Histone-like DNA-binding protein, and ProQ/FinO domain
csrA, hupA_1, ihfB, cspE_2, hupA_3, ihfA -> Bacterial (prokaryotic) histone like domain, and Cold-shock (CSD) domain
rpsF, rpsG, rpsB, rpsK, rpsJ, rpsP -> Small ribosomal subunit, and Ribosome
HDEF_RS00710, rhtA, lpd_1, hda, HDEF_1911 -> Mixed, incl. EamA-like transporter family, and Negative regulation of DNA replication
HDEF_0019, minC, minD, minE, cspC, lolB, yfcH -> Mixed, incl. Regulation of cell cycle, and AAA domain
lysS, HDEF_RS02385, proC, HDEF_1207, putA, HDEF_1209, putP, yjeK -> Mixed, incl. Proline metabolic process, and Symport
HDEF_RS01095, phnW, aepY, aepX, HDEF_RS01115, murJ, HDEF_0206, HDEF_1567, HDEF_RS07005, HDEF_RS12190, HDEF_RS07010, HDEF_1571, HDEF_RS10990 -> Mixed, incl. Phosphonate and phosphinate metabolism, and Pentapeptide repeat
HDEF_RS01095, phnW, aepY, aepX, HDEF_RS01115 -> Phosphonate and phosphinate metabolism, and Methyltransferase domain 25
HDEF_RS07005, HDEF_RS12190, HDEF_RS07010, HDEF_1571, HDEF_RS10990 -> Mixed, incl. Pentapeptide repeat, and Peptidoglycan turnover
HDEF_RS07310, rimN, osmY, rnm, HDEF_RS10195 -> Telomere recombination, and PHP domain
pepA, HDEF_RS01265, HDEF_RS01270, gspE, HDEF_RS13955, gspD, HDEF_RS01285, HDEF_0244, HDEF_0245, HDEF_RS01290, HDEF_0247, pilD, gspS2, gspM, gspL, gspK, gspJ, gspI, gspH, gspG, pilT_1, aguA, aguB, yqgF, HDEF_RS02915, gshB, rsmE, thiQ, thiP, tbpA, hofC, hofB, pilA, pepN, pilQ_5, pilP_2, pilO_3, gshA -> Mixed, incl. Type II protein secretion system complex, and Glutathione metabolism
HDEF_RS01265, HDEF_RS01270, gspE, HDEF_RS13955, gspD, HDEF_RS01285, HDEF_0244, HDEF_0245, HDEF_RS01290, HDEF_0247, pilD, gspS2, gspM, gspL, gspK, gspJ, gspI, gspH, gspG, pilT_1, hofC, hofB -> Mixed, incl. Type II protein secretion system complex, and Prepilin type IV endopeptidase, peptidase domain
pilD, gspS2, gspM, gspL, gspK, gspJ, gspI, gspH, gspG, pilT_1, hofC, hofB -> Type II protein secretion system complex, and Prepilin type IV endopeptidase, peptidase domain
gspK, gspJ, gspI, gspH, gspG -> Pilin-like
HDEF_RS01265, HDEF_RS01270, gspE, HDEF_RS13955, gspD, HDEF_RS01285, HDEF_0244, HDEF_0245, HDEF_RS01290, HDEF_0247 -> Mixed, incl. Type II protein secretion system complex, and GspD/PilQ family
gspE, HDEF_RS13955, gspD, HDEF_RS01285, HDEF_0244 -> GspD/PilQ family, and Type II protein secretion system complex
pepA, aguA, aguB, yqgF, HDEF_RS02915, gshB, rsmE, thiQ, thiP, tbpA, pilA, pepN, gshA -> Mixed, incl. Thiamine transport, and Glutathione metabolism
rsmE, thiQ, thiP, tbpA, pilA -> Thiamine transport, and Type IV pilus assembly
rtxA_31, HDEF_2297, rtxA_30, ycbZ, rsmC, HDEF_RS10305 -> Mixed, incl. Lon protease, and Methyltransferase small domain
HDEF_RS02275, HDEF_RS04315, HDEF_RS04320, HDEF_RS10025, msrB_2 -> Mixed, incl. SelR domain, and BRCT domain superfamily
HDEF_RS00170, HDEF_RS00175, HDEF_RS00180, glnH, glnP, glnQ, HDEF_0379, HDEF_RS10845, HDEF_0383, znuB, znuC, znuA, gltL, artP, artI, artM, artQ, sapF, sapD, sapC, sapB, ydjN, ydjM, yfeD, yfeC, yfeB, yfeA, phoU, ptsB, pstA, pstC, pstS, HDEF_2257, HDEF_2258 -> ABC transporters, and ABC transporter membrane protein permease protein ArtM/GltK/GlnP/TcyL/YhdX-like
HDEF_RS00170, HDEF_RS00175, HDEF_RS00180, glnH, glnP, glnQ, HDEF_0379, HDEF_RS10845, HDEF_0383, znuB, znuC, znuA, gltL, artP, artI, artM, artQ, ydjN, ydjM, yfeD, yfeC, yfeB, yfeA -> ABC transporters, and ABC transporter membrane protein permease protein ArtM/GltK/GlnP/TcyL/YhdX-like
HDEF_RS00170, HDEF_RS00175, HDEF_RS00180, glnH, glnP, glnQ, HDEF_0379, HDEF_RS10845, HDEF_0383, gltL, artP, artI, artM, artQ -> Mixed, incl. Amino acid ABC transporter, permease protein, 3-TM domain, and Ligand-gated channel activity
HDEF_RS00170, HDEF_RS00175, HDEF_RS00180, glnH, glnP, glnQ, gltL -> ABC transporter membrane protein permease protein ArtM/GltK/GlnP/TcyL/YhdX-like, and Ligand-gated channel activity
ydjN, ydjM, yfeD, yfeC, yfeB, yfeA -> Mixed, incl. ABC transporter, TroCD-like, and Adhesion lipoprotein
rpmF, rpmI, rplT, rplS, rpmA, rplU -> Mixed, incl. Zinc-binding ribosomal protein, and Ribosomal large subunit assembly
sapF, sapD, sapC, sapB, phoU, ptsB, pstA, pstC, pstS, HDEF_2257, HDEF_2258 -> Phosphate ion transport, and Peptide transport
phoU, ptsB, pstA, pstC, pstS -> Phosphate ion transport
HDEF_RS01170, metN, metI, metQ, HDEF_RS01975, HDEF_0395, HDEF_RS01990, yopH, HDEF_RS04120, HDEF_RS04125, HDEF_0867, HDEF_RS04140, HDEF_1026, HDEF_RS10925 -> Mixed, incl. Methionine transmembrane transporter activity, and Pentapeptide repeat
HDEF_RS01170, HDEF_0395, HDEF_RS01990, yopH, HDEF_1026, HDEF_RS10925 -> Mixed, incl. Pentapeptide repeat, and Phosphoprotein phosphatase activity
HDEF_RS01160, HDEF_0215, HDEF_0216, pqiC, pqiB, pqiA, HDEF_1292, HDEF_1293, HDEF_RS05880, HDEF_RS05885 -> Mixed, incl. Mce/MlaD, and Autotransporter beta-domain superfamily
pqiC, pqiB, pqiA, HDEF_1292, HDEF_1293 -> Mixed, incl. Mce/MlaD, and Identical protein binding
